EMBL GEMs Arcobacter anaerophilus IR 1, a genome-scale metabolic model of Arcobacter anaerophilus IR 1: subsystems with one or two reactions
The model file names no subsystems; reactions are grouped by the subsystem or pathway that their identifiers have in BiGG, VMH, KEGG or MetaCyc, so a group may be only a fragment of its pathway.

- (R)-3-Hydroxytetradecanoyl-[acyl-carrier protein] + Coenzyme A <=> Acyl carrier protein + (R)-3-hydroxytetradecanoyl-coa in the cytosol. 3 Hydroxyacyl ACPCoA Transacylase, no gene assigned.
- 3-Oxotetradecanoyl-CoA + H+ + Nicotinamide adenine dinucleotide phosphate - reduced <=> Nicotinamide adenine dinucleotide phosphate + (R)-3-hydroxytetradecanoyl-coa in the cytosol. 3R  3 Hydroxyacyl CoANADP oxidoreductase (EC 1.1.1.36), no gene assigned.
Subsystem: PHAs Metabolism

- 4-Aminobutanal + H2O + Nicotinamide adenine dinucleotide phosphate => 4-Aminobutanoate + 2 H+ + Nicotinamide adenine dinucleotide phosphate - reduced in the cytosol. 4-Aminobutyraldehyde:NAD+ oxidoreductase (EC 1.2.1.3), encoded by WP_044417167.1.
Subsystem: Urea cycle and metabolism of amino groups

- ATP + Coenzyme A + Propionate (n-C3:0) => AMP + Propanoyl-CoA + Diphosphate in the cytosol. Acetyl-CoA synthase (propionate) (EC 6.2.1.17), no gene assigned.
Subsystem: Propanoate metabolism

- 5-amino-1-(5-phospho-D-ribosyl)imidazole + 2 H+ => 4-Amino-5-hydroxymethyl-2-methylpyrimidine + Glycolaldehyde + Phosphate in the cytosol. 4 amino 5 hydroxymethyl 2 methylpyrimidine synthetase, encoded by WP_044418923.1.
Subsystem: Thiamine metabolism

- 5-amino-1-(5-phospho-D-ribosyl)imidazole + CO2 <=> 5-amino-1-(5-phospho-D-ribosyl)imidazole-4-carboxylate + H+ in the cytosol. Phosphoribosylaminoimidazole carboxylase (EC 4.1.1.21), encoded by WP_044417473.1.
Subsystem: IMP Biosynthesis

- 2-Oxoglutarate + D-Alanine <=> D-Glutamate + Pyruvate in the cytosol. D-alanine transaminase (EC 2.6.1.21), no gene assigned.
Subsystem: Stickland Reaction

- D-Glyceraldehyde + H+ + Nicotinamide adenine dinucleotide phosphate - reduced => Glycerol + Nicotinamide adenine dinucleotide phosphate in the cytosol. Alcohol dehydrogenase  glycerol  NADP (EC 1.1.1.72), encoded by WP_044416615.1 or WP_044416666.1.
- D-Glyceraldehyde + H2O + Nicotinamide adenine dinucleotide => (R)-Glycerate + 2 H+ + Nicotinamide adenine dinucleotide - reduced in the cytosol. D-Glyceraldehyde dehydrogenase (EC 1.2.1.3), encoded by WP_044417167.1.
Subsystem: Glycerolipid metabolism

- Dihydroxyacetone phosphate => Methylglyoxal + Phosphate in the cytosol. Methylglyoxal synthase (EC 4.2.3.3), encoded by WP_044417674.1 (can also be spontaneous).
- H+ + Methylglyoxal + Nicotinamide adenine dinucleotide phosphate - reduced => Acetol + Nicotinamide adenine dinucleotide phosphate in the cytosol. Aldose reductase (methylglyoxal) (EC 1.1.1.-), encoded by WP_044416615.1 or WP_044416666.1.
Subsystem: Methylglyoxal Metabolism

- Chorismate + Ammonium => Anthranilate + H+ + H2O + Pyruvate in the cytosol. Anthranilate synthase 2 (EC 4.1.3.27), encoded by WP_044415714.1 and WP_044417334.1.
Subsystem: Phenylalanine, tyrosine and tryptophan biosynthesis

- ATP [cytosol] + H2O [cytosol] + L-Arginine [extracellular space] => ADP [cytosol] + L-Arginine [cytosol] + H+ [cytosol] + Phosphate [cytosol]. L-arginine transport via ABC system (EC 3.6.3.21), encoded by WP_044416326.1 and WP_044416694.1 and WP_044417249.1.
- ATP [cytosol] + H2O [cytosol] + L-Threonine [extracellular space] => ADP [cytosol] + H+ [cytosol] + Phosphate [cytosol] + L-Threonine [cytosol]. L-threonine transport via ABC system, encoded by (WP_044415313.1 and WP_044415315.1 and WP_044415317.1 and WP_044417963.1 and WP_052502530.1) or (WP_044417965.1 and WP_044417968.1 and WP_044417970.1 and WP_044419228.1 and WP_044419234.1).
Subsystem: ATP-driven transport

- Acetoacetyl-ACP + 23 H+ + 7 Malonyl-[acyl-carrier protein] + 16 Nicotinamide adenine dinucleotide phosphate - reduced => 7 Acyl carrier protein + 7 CO2 + 8 H2O + 16 Nicotinamide adenine dinucleotide phosphate + Octadecanoyl-ACP (n-C18:0ACP) in the cytosol. C180SN, encoded by WP_044416371.1 and WP_044416375.1 and WP_044416489.1 and WP_044419354.1.
- 2 H+ + Malonyl-[acyl-carrier protein] + Nicotinamide adenine dinucleotide phosphate - reduced + Palmitoyl-ACP (n-C16:0ACP) => (R)-3-Hydroxyoctadecanoyl-[acyl-carrier protein] + Acyl carrier protein + CO2 + Nicotinamide adenine dinucleotide phosphate in the cytosol. KAS HP2, encoded by WP_044416371.1 and WP_044416375.1 and WP_044416489.1 and WP_044419354.1.
Subsystem: Fatty acid synthesis

- 2 H+ + Hydrogen peroxide + 2 Ferrocytochrome c-553 => 2 H2O + 2 Ferricytochrome c-553 in the cytosol. CCP (EC 1.11.1.5), encoded by WP_044415801.1.
Subsystem: ROS Detoxification

- H2O + CDP-Diacylglycerol Hp specific => CMP + 2 H+ + Phosphatidic acid Hp specific in the cytosol. CDAPPA HP (EC 3.6.1.26), no gene assigned.
- CTP + H+ + Phosphatidic acid Hp specific <=> Diphosphate + CDP-Diacylglycerol Hp specific in the cytosol. DASYN HP (EC 2.7.7.41), encoded by WP_044416544.1.
Subsystem: Glycerolipid Synthesis

- CMP + H+ + H2O => Ammonium + UMP in the cytosol. CMP deaminase (EC 3.5.4.12), encoded by WP_044419064.1.
- ATP + Ammonium + UTP => ADP + CTP + 2 H+ + Phosphate in the cytosol. CTP synthase  NH3 (EC 6.3.4.2), encoded by WP_044419342.1.
Subsystem: Nucleotide Metabolism

- 2 H+ [cytosol] + 0.5 O2 [cytosol] + Menaquinol 7 [cytosol] => H2O [cytosol] + 2 H+ [extracellular space] + Menaquinone 7 [cytosol]. Menaquinol oxidase  71 protons, no gene assigned.
- H+ + Nicotinamide adenine dinucleotide - reduced + Menaquinone 7 => Nicotinamide adenine dinucleotide + Menaquinol 7 in the cytosol. NADH dehydrogenase  Menaquinone 7  no proton, encoded by WP_044419357.1.
Subsystem: Membrane bioenergetics

- DCMP + H+ + H2O <=> DUMP + Ammonium in the cytosol. DCMP deaminase (EC 3.5.4.12), encoded by WP_044419064.1.
- H+ + IDP + Phosphoenolpyruvate => ITP + Pyruvate in the cytosol. Pyruvate kinase(5) (EC 2.7.1.40), encoded by WP_084593244.1.
Subsystem: Pyrimidine metabolism

- Dihydroneopterin => Glycolaldehyde + 2 Amino 4 hydroxy 6 hydroxymethyl 7 8 dihydropteridine in the cytosol. Dihydroneopterin aldolase, no gene assigned.
- 4-Aminobenzoate + 2 Amino 4 hydroxy 6 hydroxymethyl 7 8 dihydropteridine => Dihydropteroate + H2O in the cytosol. Dihydropteroate synthase, encoded by WP_044414820.1.
Subsystem: Folate biosynthesis

- (S)-Dihydroorotate + Menaquinone 6 <=> Orotate + Menaquinol 6 in the cytosol. DHORD3 (EC 1.3.3.1), encoded by WP_044418233.1.
Subsystem: UTP/CTP de novo Synthesis

- GTP + 3 H2O => Formate + 2 H+ + Diphosphate + 2 5 Diamino 6 hydroxy 4 5 phosphoribosylamino pyrimidine in the cytosol. GTP cyclohydrolase II, encoded by WP_044414874.1.
- H+ + H2O + 2 5 Diamino 6 hydroxy 4 5 phosphoribosylamino pyrimidine => 5-Amino-6-(5'-phosphoribosylamino)uracil + Ammonium in the cytosol. Diaminohydroxyphosphoribosylaminopyrimidine deaminase, no gene assigned.
Subsystem: Riboflavin metabolism

- CO2 + H+ + Ferredoxin (reduced form 4:2) => Formate + Ferredoxin (oxidized form 4:2) in the cytosol. Formate Dehydrogenase(Ferredoxin dependent), encoded by WP_044417162.1.
- H+ + 5,10-Methylenetetrahydrofolate + 2 Nicotinamide adenine dinucleotide - reduced + Ferredoxin (oxidized form 4:2) <=> 5-Methyltetrahydrofolate + 2 Nicotinamide adenine dinucleotide + Ferredoxin (reduced form 4:2) in the cytosol. 5,10-methylenetetrahydrofolate reductase (Ferredoxin) Electron bifurcating, no gene assigned.
Subsystem: Wood Ljungadhl Pathway

- Alpha-D-Galactose 1-phosphate + H+ + UTP <=> Diphosphate + UDPgalactose in the cytosol. Galactose 1 phosphate uridylyltransferase (EC 2.7.7.64), encoded by WP_084593327.1.
Subsystem: Galactose metabolism

- Glycine + H+ + Lipoylprotein => CO2 + S Aminomethyldihydrolipoylprotein in the cytosol. Glycine-cleavage complex (EC 1.4.4.2), no gene assigned.
Subsystem: Glycine, serine and threonine metabolism

- 5,6,7,8-Tetrahydrofolate + S Aminomethyldihydrolipoylprotein => 5,10-Methylenetetrahydrofolate + Ammonium + Dihydrolipolprotein in the cytosol. Glycine cleavage complex (EC 2.1.2.10), no gene assigned.
Subsystem: One carbon pool by folate

- Glycolate + O2 => Glyoxylate + Hydrogen peroxide in the cytosol. Glycolate oxidase (EC 1.1.3.15), encoded by WP_044417879.1.
- Glyoxylate + H2O + Nicotinamide adenine dinucleotide => 2 H+ + Nicotinamide adenine dinucleotide - reduced + Oxalate in the cytosol. Glyoxylate oxidase, encoded by WP_044417167.1.
Subsystem: Glyoxylate and dicarboxylate metabolism

- 2 Reduced glutathione + Hydrogen peroxide => Oxidized glutathione + 2 H2O in the cytosol. Glutathione peridoxase (EC 1.11.1.9), encoded by WP_044416828.1.
Subsystem: Glutathione metabolism

- CO2 + H2O <=> H+ + Bicarbonate in the cytosol. HCO3 equilibration reaction (EC 4.2.1.1), encoded by WP_044416239.1 or WP_044417149.1 (can also be spontaneous).
Subsystem: Butanoate metabolism

- 2-Hydroxyhepta-2-4-dienedioate <=> 2-Oxohept-3-ene-1,7-dioate in the cytosol. 2-hydroxyhepta-2,4-diene-1,7-dioate isomerase, encoded by WP_044417708.1.
- H2O + 2-Oxohept-3-ene-1,7-dioate => 2,4-Dihydroxyhept-2-enedioate in the cytosol. 2-oxo-hept-3-ene-1,7-dioate hydratase (EC 4.2.1.-), encoded by WP_044415119.1.
Subsystem: Tyrosine metabolism

- GTP + H+ + D-Mannose 1-phosphate => GDP-D-mannose + Diphosphate in the cytosol. Mannose 1 phosphate guanylyltransferase (EC 2.7.7.13), encoded by WP_044419478.1.
Subsystem: Fructose and mannose metabolism

- 2-C-methyl-D-erythritol 2,4-cyclodiphosphate + H+ => 1-hydroxy-2-methyl-2-(E)-butenyl 4-diphosphate + H2O in the cytosol. 2C-methyl-D-erythritol 2,4 cyclodiphosphate dehydratase, encoded by WP_044415706.1.
Subsystem: Polyprenyl Metabolism

- H+ + Ammonia <=> Ammonium in the cytosol. Ammomnium proton dissociation, spontaneous (no gene).
Subsystem: Other

- ATP + H2O => ADP + H+ + Phosphate in the cytosol. Nucleoside-triphosphatase (ATP) (EC 3.6.4.9), encoded by WP_044416773.1 or WP_044419425.1.
- ATP + H2O => ADP + H+ + Phosphate in the cytosol. ATP maintenance requirement (EC 3.6.1.15, 3.6.1.3, 3.6.1.5), spontaneous (no gene).
Subsystem: Biomass and maintenance functions

- Nitrate + Reduced thioredoxin => H2O + Nitrite + Oxidized thioredoxin in the cytosol. NTRARz, encoded by WP_044418131.1.
Subsystem: Nitrite metabolism

- H+ + Oxalate => CO2 + Formate in the cytosol. Oxalate decarboxylase (EC 4.1.1.2), encoded by WP_052502786.1.
Subsystem: Photorespiration/Glyoxylate Degredation

- Coenzyme A + FMN + H+ + Pyruvate => Acetyl-CoA + CO2 + Reduced FMN in the cytosol. PDH2, encoded by WP_044416599.1 and WP_044416601.1 and WP_044416603.1 and WP_044416605.1.
Subsystem: Glycolysis

- H+ + Pyruvate + Lipoamide => CO2 + S-Acetyldihydrolipoamide in the cytosol. Pyruvate dehydrogenase (lipoamide) (EC 1.2.4.1), encoded by WP_044414962.1.
- Coenzyme A + S-Acetyldihydrolipoamide <=> Acetyl-CoA + Dihydrolipoamide in the cytosol. Pyruvate dehydrogenase (dihydrolipoamide) reversible (EC 2.3.1.12), encoded by WP_044414960.1.
Subsystem: Gluconeogenesis

- ATP + Diphosphate => ADP + Inorganic triphosphate in the cytosol. Polyphosphate kinase, encoded by WP_044417617.1.
- ATP + Phosphate => ADP + Diphosphate in the cytosol. Polyphosphate kinase, encoded by WP_044417617.1.
Subsystem: Respiration

- O2 + Pyridoxine => Hydrogen peroxide + Pyridoxal in the cytosol. Pyridoxine oxidase (EC 1.4.3.5), encoded by WP_044415006.1.
Subsystem: Vitamin B6 metabolism

- 2 Hydrogen peroxide + Pyridoxamine => 2 H2O + Ammonium + 0.5 O2 + Pyridoxal in the cytosol. Pyridoxal oxidase (EC 1.4.3.5), encoded by WP_044415006.1.
Subsystem: Pyridoxine Metabolism

- H+ [extracellular space] + Ribitol [extracellular space] => H+ [cytosol] + Ribitol [cytosol]. Ribitol transport in via proton symporter, no gene assigned.
- Nicotinamide adenine dinucleotide + Ribitol <=> H+ + Nicotinamide adenine dinucleotide - reduced + D-Ribulose in the cytosol. Ribitol dehydrogenase (EC 1.1.1.56), encoded by WP_044418282.1.
Subsystem: Pentose and glucuronate interconversions

- ATP + H+ + Sulfate => Adenosine 5'-phosphosulfate + Diphosphate in the cytosol. Sulfate adenylyltransferase (EC 2.7.7.4), encoded by WP_044419303.1 and WP_044419518.1.
Subsystem: Nucleotides

- H+ + Nicotinamide adenine dinucleotide phosphate - reduced + Succinyl-CoA <=> Coenzyme A + Nicotinamide adenine dinucleotide phosphate + Succinic semialdehyde in the cytosol. Succinyl-coA reductase (NADPH) (EC 1.2.1.76), encoded by WP_044417281.1.
Subsystem: Oxidoreduction of electron transfer metabolites

- ATP [cytosol] + H2O [cytosol] + Succinate [extracellular space] => ADP [cytosol] + H+ [cytosol] + Phosphate [cytosol] + Succinate [cytosol]. Succinate transport via ABC system, encoded by WP_084593271.1.
Subsystem: SUCC transport

- Hydrogen peroxide + Reduced thioredoxin => 2 H2O + Oxidized thioredoxin in the cytosol. Hydrogen peroxide reductase (thioredoxin) (EC 1.11.1.16), encoded by (WP_044415378.1 and WP_044417881.1) or (WP_044416697.1 and WP_044417881.1) or (WP_044417881.1 and WP_052502791.1).
Subsystem: Cofactor and Prosthetic Group Metabolism

- DUMP + Reduced FMN + 5,10-Methylenetetrahydrofolate => DTMP + FMN + 5,6,7,8-Tetrahydrofolate in the cytosol. TMDSf (EC 2.1.1.45), encoded by WP_044419282.1.
Subsystem: Nucleotide interconversion

- 2-Oxoglutarate + L-Tryptophan <=> L-Glutamate + Indolepyruvate in the cytosol. Tryptophan transaminase (EC 2.6.1.27), encoded by WP_044415056.1.
Subsystem: Tryptophan metabolism